Pathway: C-type lectin receptor signaling pathway - Indicator indicator (greater honeyguide)
KEGG pathway iin04625
Organism: Indicator indicator (greater honeyguide) (Eukaryotes > Animals > Birds > other Telluraves)
Derived from the reference map by orthology, which does not show that the pathway is active here.
Only part of this genome's gene assignments is listed here.
Class: Organismal Systems > Immune system

[Interactions and regulation (reference wiring, genes placed by orthology)]
  KRAS group (KRAS, NRAS, MRAS, RRAS2) activates RAF1.
  SYK activates PLCG2.
  SYK binds PTPN11/128977545 [PTPN11].
  SYK indirectly activates MAP3K14 by phosphorylation.
  PLCG2 activates D-myo-Inositol 1,4,5-trisphosphate and Diacylglycerol.
  D-myo-Inositol 1,4,5-trisphosphate activates ITPR1/ITPR2.
  MAP3K14 activates CHUK by phosphorylation.
  CHUK activates NFKB2 by phosphorylation.
  Calcium cation activates CALML4 group (CALML4, CALM2, CALM1, 128981011 [CALM]).
  CALML4 group activates PPP3CB/PPP3CA/PPP3R1.
  PPP3CB/PPP3CA/PPP3R1 activates NFATC1/NFATC3 by dephosphorylation.
  NFATC1/NFATC3 induces expression of IL10 and PTGS2.
  SYK activates CARD9.
  CARD9 binds BCL10.
  BCL10 binds MALT1/128978394 [MALT1].
  PRKCD activates MAPK1.
  PRKCD activates CARD9 by phosphorylation.
  MAPK1 indirectly activates Hydrogen peroxide/Hydroxyl radical.
  The complex of CARD9 + BCL10 + MALT1/128978394 [MALT1] activates CHUK/IKBKB, MAPK14 group (MAPK14, MAPK13, MAPK12, MAPK11), MAPK8/MAPK9/MAPK10 and MAPK1.
  MAPK1 activates JUN by phosphorylation.
  MAPK8/MAPK9/MAPK10 activates JUN by phosphorylation.
  MAPK14 group activates JUN by phosphorylation.
  CHUK/IKBKB phosphorylates NFKBIA.
  NFKBIA dissociates from NFKB1.
  The complex of CARD9 + BCL10 + MALT1/128978394 [MALT1] activates 128967033 [CASP8], CHUK/IKBKB, MAPK14 group, MAPK8/MAPK9/MAPK10 and MAPK1.
  CHUK/IKBKB phosphorylates NFKBIA.
  NFKBIA dissociates from NFKB1.
  JUN induces expression of IL12B.
  NFKB1 induces expression of 128980144 [IL1B], IL6, IL12B and IL10.
  ARHGEF12 activates KRAS group and RHOA.
  RAF1 binds PLK3.
  SRC activates RAF1 by phosphorylation.
  NFKB1 induces expression of IL6, IL10 and IL12B.
  NFKB1 induces expression of IL6 and 128980144 [IL1B].
  Mycobacterial trehalose dimycolate activates 128973578 [CLEC4E].
  D-Mannose activates 128973578 [CLEC4E].
  The complex of CARD9 + BCL10 + MALT1/128978394 [MALT1] activates CHUK/IKBKB.
  The complex of CARD9 + BCL10 + MALT1/128978394 [MALT1] indirectly activates PIK3CB group (PIK3CB, PIK3CA, PIK3CD, PIK3R3, PIK3R2, PIK3R1).
  PIK3CB group indirectly activates AKT3/AKT1.
  AKT3/AKT1 activates MDM2 by phosphorylation.
  CHUK/IKBKB phosphorylates NFKBIA.
  NFKBIA dissociates from NFKB1.
  NFKB1 induces expression of IL10.
  NFKB1 represses expression of IL6 and IL12B.
  MDM2 represses expression of IL12B.
  The complex of CARD9 + BCL10 + MALT1/128978394 [MALT1] activates CHUK/IKBKB.
  NFKB1 induces expression of IL6, IL12B and 128980144 [IL1B].

[Genes]
  PIK3CB (128970641): phosphatidylinositol-4,5-bisphosphate 3-kinase catalytic subunit alpha/beta/delta [K00922; EC 2.7.1.153]
  PIK3CA (128970935): phosphatidylinositol-4,5-bisphosphate 3-kinase catalytic subunit alpha/beta/delta [K00922; EC 2.7.1.153]
  PIK3CD (128977418): phosphatidylinositol-4,5-bisphosphate 3-kinase catalytic subunit alpha/beta/delta [K00922; EC 2.7.1.153]
  CALML4 (128971979): calmodulin [K02183]
  CALM2 (128977364): calmodulin [K02183]
  128981011: calmodulin [K02183]
  CALM1 (128981400): calmodulin [K02183]
  NFKB1 (128968703): nuclear factor NF-kappa-B p105 subunit [K02580]
  PIK3R3 (128969723): phosphoinositide-3-kinase regulatory subunit alpha/beta/delta [K02649]
  PIK3R2 (128978213): phosphoinositide-3-kinase regulatory subunit alpha/beta/delta [K02649]
  PIK3R1 (128979761): phosphoinositide-3-kinase regulatory subunit alpha/beta/delta [K02649]
  PPP3CB (128968336): serine/threonine-protein phosphatase 2B catalytic subunit [K04348; EC 3.1.3.16]
  PPP3CA (128968736): serine/threonine-protein phosphatase 2B catalytic subunit [K04348; EC 3.1.3.16]
  RAF1 (128971760): RAF proto-oncogene serine/threonine-protein kinase [K04366; EC 2.7.11.1]
  MAPK1 (128975794): mitogen-activated protein kinase 1/3 [K04371; EC 2.7.11.24]
  128967033: caspase 8 [K04398; EC 3.4.22.61]
  MAPK8 (128968118): mitogen-activated protein kinase 8/9/10 (c-Jun N-terminal kinase) [K04440; EC 2.7.11.24]
  MAPK9 (128973042): mitogen-activated protein kinase 8/9/10 (c-Jun N-terminal kinase) [K04440; EC 2.7.11.24]
  MAPK10 (128975485): mitogen-activated protein kinase 8/9/10 (c-Jun N-terminal kinase) [K04440; EC 2.7.11.24]
  MAPK14 (128978007): p38 MAP kinase [K04441; EC 2.7.11.24]
  MAPK13 (128978008): p38 MAP kinase [K04441; EC 2.7.11.24]
  MAPK12 (128980824): p38 MAP kinase [K04441; EC 2.7.11.24]
  MAPK11 (128981209): p38 MAP kinase [K04441; EC 2.7.11.24]
  MAPKAPK2 (128978075): mitogen-activated protein kinase-activated protein kinase 2 [K04443; EC 2.7.11.1]
  NFATC1 (128967736): nuclear factor of activated T-cells, cytoplasmic 1 [K04446]
  JUN (128979983): transcription factor AP-1 [K04448]
  AKT3 (128980721): RAC serine/threonine-protein kinase [K04456; EC 2.7.11.1]
  AKT1 (128981823): RAC serine/threonine-protein kinase [K04456; EC 2.7.11.1]
  MAP3K14 (128978539): mitogen-activated protein kinase kinase kinase 14 [K04466; EC 2.7.11.25]
  CHUK (128980274): inhibitor of nuclear factor kappa-B kinase subunit alpha [K04467; EC 2.7.11.10]
  NFKB2 (128968233): nuclear factor of kappa light polypeptide gene enhancer in B-cells 2 [K04469]
  RHOA (128971817): Ras homolog gene family, member A [K04513]
  128980144: interleukin 1 beta [K04519]
  NFKBIA (128981397): NF-kappa-B inhibitor alpha [K04734]
  ITPR1 (128971856): inositol 1,4,5-triphosphate receptor type 1 [K04958]
  ITPR2 (128971178): inositol 1,4,5-triphosphate receptor type 2 [K04959]
  IL6 (128969858): interleukin 6 [K05405]
  IL12B (128973094): interleukin 12B [K05425]
  IL10 (128978135): interleukin 10 [K05443]
  SRC (128975208): tyrosine-protein kinase Src [K05704; EC 2.7.10.2]
  SYK (128979548): spleen tyrosine kinase [K05855; EC 2.7.10.2]
  PLCG2 (128973293): phosphatidylinositol phospholipase C, gamma-2 [K05859; EC 3.1.4.11]
  PRKCD (128971937): novel protein kinase C delta type [K06068; EC 2.7.11.13]
  PPP3R1 (128968913): serine/threonine-protein phosphatase 2B regulatory subunit [K06268]
  MDM2 (128980878): E3 ubiquitin-protein ligase Mdm2 [K06643; EC 2.3.2.27]
  IKBKB (128978726): inhibitor of nuclear factor kappa-B kinase subunit beta [K07209; EC 2.7.11.10]
  PTPN11 (128975864): tyrosine-protein phosphatase non-receptor type 11 [K07293; EC 3.1.3.48]
  128977545: tyrosine-protein phosphatase non-receptor type 11 [K07293; EC 3.1.3.48]
  BCL10 (128969581): B-cell CLL/lymphoma 10 [K07368]
  128978394: mucosa-associated lymphoid tissue lymphoma translocation protein 1 [K07369; EC 3.4.22.-]
  MALT1 (128980045): mucosa-associated lymphoid tissue lymphoma translocation protein 1 [K07369; EC 3.4.22.-]
  ARHGEF12 (128977978): Rho guanine nucleotide exchange factor 12 [K07532]
  KRAS (128971257): GTPase KRas [K07827]
  NRAS (128978118): GTPase NRas [K07828]
  RRAS2 (128974160): Ras-related protein R-Ras2 [K07830]
  MRAS (128967361): Ras-related protein M-Ras [K07831]
  128970413: ubiquitin carboxyl-terminal hydrolase CYLD [K08601; EC 3.4.19.12]
  CYLD (128973549): ubiquitin carboxyl-terminal hydrolase CYLD [K08601; EC 3.4.19.12]
  PLK3 (128969446): polo-like kinase 3 [K08862; EC 2.7.11.21]
  128973578: C-type lectin domain family 4 member E [K10059]
  STAT1 (128967254): signal transducer and activator of transcription 1 [K11220]
  PTGS2 (128969447): prostaglandin-endoperoxide synthase 2 [K11987; EC 1.14.99.1]
  CARD9 (128976302): caspase recruitment domain-containing protein 9 [K12794]
  NFATC3 (128973553): nuclear factor of activated T-cells, cytoplasmic 3 [K17333]
